Organism: Halovivax asiaticus JCM 14624. Proteins placed by automatic annotation (unreviewed entries).

Sub-pathway: 5-phospho-alpha-D-ribose 1-diphosphate from D-ribose 5-phosphate (route I)
Step 1 of 1: ribose-phosphate diphosphokinase (EC 2.7.6.1). Genes: prs (C479_08903, M0BKT3)
  D-ribose 5-phosphate + ATP = 5-phospho-alpha-D-ribose 1-diphosphate + AMP + H(+) [RHEA:15609]

Pathway: 5-phospho-alpha-D-ribose 1-diphosphate biosynthesis (metabolic intermediate biosynthesis) in Halovivax asiaticus JCM 14624.
